Abscisic acid biosynthesis

Organism: Arabidopsis lyrata
Source: Plant Reactome R-ALY-1119374; GO: abscisic acid biosynthetic process (GO:0009688)

Inferred computationally, by protein orthology, from the curated rice pathway; names of forms and residue numbers follow that pathway's proteins.

Part of: ABA biosynthesis and mediated signaling; Abscisic acid homeostasis

Steps in order:

1. 9-cis-epoxycarotenoid dioxygenase
Reaction: 9'-cis-neoxanthin [plastid] + O2 [plastid] → C25-allenic-apo-aldehyde [plastid] + xanthoxin [cytosol]
Enzyme or catalyst: Homologues of 9-cis-epoxycarotenoid dioxygenase (LOC_Os03g44380) [plastid], 9-cis-epoxycarotenoid dioxygenase activity (EC 1.13.11.51)
Where:
  C25-allenic-apo-aldehyde = (3S,5R,6R)-3,5-dihydroxy-6,7-didehydro-5,6-dihydro-12'-apo-beta-caroten-12'-al
  xanthoxin = 2-cis,4-trans-xanthoxin
  Homologues of 9-cis-epoxycarotenoid dioxygenase (LOC_Os03g44380) = any of NCED9, LOC9329661, NCED2, NCED3
Next: step 2

2. Xanthoxin dehydrogenase
Reaction: NAD+ + xanthoxin → H+ + NADH + abscisic aldehyde
Location: cytosol
Enzyme or catalyst: fgenesh2_kg.1__4308__AT1G52340.1, oxidoreductase activity (EC 1)
Next: step 3

3. Abscisic-aldehyde oxidase
Reaction: H2O + O2 + abscisic aldehyde → ABA + H2O2
Location: cytosol
Enzyme or catalyst: Homologues of abscisic aldehyde oxidase (LOC_Os03g57680), aldehyde oxidase activity (EC 1.2.3.1)
Where:
  ABA = (+)-abscisate
  Homologues of abscisic aldehyde oxidase (LOC_Os03g57680) = any of LOC9316951, LOC9310093, LOC9328289, LOC9311680

Members (9): LOC9310093, LOC9311680, LOC9316951, LOC9328289, LOC9329661, NCED2, NCED3, NCED9, fgenesh2_kg.1__4308__AT1G52340.1